# O-Antigen nucleotide sugar biosynthesis - Paucilactobacillus nenjiangensis
KEGG pathway lnn00541
Organism: Paucilactobacillus nenjiangensis (Prokaryotes > Bacteria > Bacilli > Paucilactobacillus)
Genes are placed on KEGG's reference pathway by orthology. The organism may not use every step.
Class: Metabolism > Glycan biosynthesis and metabolism

[dTDP-L-Rha biosynthesis, Glc-1P => dTDP-L-Rha (module M00793, partly present)]
(1) D-Glucose 1-phosphate => dTDP-glucose. Reaction R02328. No gene is listed for this step.
(2) dTDP-glucose => dTDP-4-oxo-6-deoxy-D-glucose. dTDP-glucose <=> dTDP-4-oxo-6-deoxy-D-glucose + H2O (R06513, EC 4.2.1.46). Catalysed by dTDP-glucose 4,6-dehydratase: rfbB (F0161_10155).
(3) dTDP-4-oxo-6-deoxy-D-glucose <=> dTDP-4-dehydro-beta-L-rhamnose (R06514, EC 5.1.3.13). Catalysed by dTDP-4-dehydrorhamnose 3,5-epimerase: rfbC (F0161_10160).
(4) dTDP-4-dehydro-beta-L-rhamnose => dTDP-L-rhamnose. dTDP-L-rhamnose + NADP+ <=> dTDP-4-dehydro-beta-L-rhamnose + NADPH + H+ (R02777, EC 1.1.1.133). Catalysed by dTDP-4-dehydrorhamnose reductase: rfbD (F0161_10150).

[Further reactions]
  UDP-N-acetyl-alpha-D-glucosamine <=> UDP-N-acetyl-D-mannosamine (R00420, EC 5.1.3.14). Catalysed by UDP-N-acetylglucosamine 2-epimerase (non-hydrolysing): F0161_03970.
  D-Glucose 1-phosphate <=> UDP-glucose. UTP + D-Glucose 1-phosphate <=> Diphosphate + UDP-glucose (R00289, EC 2.7.7.9). Catalysed by UTP--glucose-1-phosphate uridylyltransferase: galU (F0161_09065).
  N-Acetyl-alpha-D-glucosamine 1-phosphate => UDP-N-acetyl-alpha-D-glucosamine. UTP + N-Acetyl-alpha-D-glucosamine 1-phosphate <=> Diphosphate + UDP-N-acetyl-alpha-D-glucosamine (R00416, EC 2.7.7.23). Catalysed by bifunctional UDP-N-acetylglucosamine pyrophosphorylase / glucosamine-1-phosphate N-acetyltransferase: glmU (F0161_09815).

[Other genes on the map]
  galE (F0161_09165): UDP-glucose 4-epimerase GalE [K01784; EC 5.1.3.2]
  glf (F0161_04150): UDP-galactopyranose mutase [K01854; EC 5.4.99.9]
  manA (F0161_04525): mannose-6-phosphate isomerase, class I [K01809; EC 5.3.1.8]
